Dimethylallyl diphosphate biosynthesis in Henriciella algicola

Class: Isoprenoid biosynthesis. Proteins placed by automatic annotation (unreviewed entries).

Sub-pathway: dimethylallyl diphosphate from (2E)-4-hydroxy-3-methylbutenyl diphosphate
Step 1 of 1: 4-hydroxy-3-methylbut-2-enyl diphosphate reductase (EC 1.17.7.4). Genes: ispH (D1222_14615, A0A399R888)
  dimethylallyl diphosphate + 2 oxidized [2Fe-2S]-[ferredoxin] + H2O = (2E)-4-hydroxy-3-methylbut-2-enyl diphosphate + 2 reduced [2Fe-2S]-[ferredoxin] + 2 H(+) [RHEA:24825]
  isopentenyl diphosphate + 2 oxidized [2Fe-2S]-[ferredoxin] + H2O = (2E)-4-hydroxy-3-methylbut-2-enyl diphosphate + 2 reduced [2Fe-2S]-[ferredoxin] + 2 H(+) [RHEA:24488]
